Nitrogen metabolism in Thermococcus sp. AM4
Subsystem of Path2Models BMID000000141656, a genome-scale metabolic model of Thermococcus sp. AM4. It holds 9 reactions and 14 genes.
The model assigns no subsystems; reactions are grouped by the KEGG pathway of their KEGG reaction, so a group may be only a fragment of its pathway. Arrows are two-way because the pipeline did not curate directions.

1. L-Glutamate:ammonia ligase (ADP-forming) (MNXR32767_i), EC 6.3.1.2
   H(+) + L-glutamine zwitterion + ADP + phosphate <-> NH4(+) + ATP + L-glutamate  (intracellular)
   Genes: glnA or MetaCyc_GJBA_1906_MONOMER

2. L-Glutamate:NADP+ oxidoreductase (transaminating) (MNXR31609_i), EC 1.4.1.13
   H(+) + 2-oxoglutarate + L-glutamine zwitterion + NADPH <-> NADP(+) + 2 L-glutamate  (intracellular)
   Genes: gltA or TAM4_RS00850 or TAM4_RS01685 or gltA or TAM4_RS06250 or gdhA or TAM4_RS06650 or MetaCyc_GJBA_208_MONOMER or MetaCyc_GJBA_209_MONOMER or MetaCyc_GJBA_331_MONOMER or MetaCyc_GJBA_1995_MONOMER

3. L-glutamate:NAD+ oxidoreductase (transaminating) (MNXR31608_i), EC 1.4.1.14
   H(+) + NADH(2-) + 2-oxoglutarate + L-glutamine zwitterion <-> NAD(+) + 2 L-glutamate  (intracellular)
   Genes: gltA or TAM4_RS00850 or TAM4_RS01685 or gltA or TAM4_RS06250 or gdhA or TAM4_RS06650 or MetaCyc_GJBA_208_MONOMER or MetaCyc_GJBA_209_MONOMER or MetaCyc_GJBA_331_MONOMER or MetaCyc_GJBA_1995_MONOMER

4. L-glutamate:NAD+ oxidoreductase (deaminating) (MNXR32818_i), EC 1.4.1.2, 1.4.1.3, 1.4.1.4
   H2O + NAD(+) + L-glutamate <-> H(+) + NADH(2-) + NH4(+) + 2-oxoglutarate  (intracellular)
   Genes: gdhA or gltA or TAM4_RS06250 or TAM4_RS00850 or TAM4_RS01685 or gltA

5. L-Glutamate:NADP+ oxidoreductase (deaminating) (MNXR33333_i), EC 1.4.1.13, 1.4.1.2, 1.4.1.3, 1.4.1.4
   H2O + NADP(+) + L-glutamate <-> H(+) + NH4(+) + 2-oxoglutarate + NADPH  (intracellular)
   Genes: gdhA or gltA or TAM4_RS06250 or TAM4_RS00850 or TAM4_RS01685 or gltA or MetaCyc_GJBA_208_MONOMER or MetaCyc_GJBA_209_MONOMER or MetaCyc_GJBA_331_MONOMER or MetaCyc_GJBA_1363_MONOMER or MetaCyc_GJBA_1995_MONOMER

6. L-glutamate:ferredoxin oxidoreductase (transaminating) (MNXR35431_i), EC 1.4.7.1
   2 H(+) + 2 reduced ferredoxin + 2-oxoglutarate + L-glutamine zwitterion <-> 2 oxidized ferredoxin + 2 L-glutamate  (intracellular)
   Genes: MetaCyc_GJBA_208_MONOMER or MetaCyc_GJBA_209_MONOMER or MetaCyc_GJBA_331_MONOMER or MetaCyc_GJBA_1995_MONOMER

7. Carbon-dioxide:ammonia ligase (ADP-forming,carbamate-phosphorylating) (MNXR6370_i), EC 6.3.4.16
   3 H(+) + carbamoyl phosphate(2-) + 2 ADP + phosphate <-> CO(2) + NH4(+) + H2O + 2 ATP  (intracellular)
   Genes: arcC

8. carbonate hydro-lyase (carbon-dioxide-forming) (MNXR2856_i), EC 1.6.5.4, 4.2.1.1
   H(+) + bicarbonate <-> CO(2) + H2O  (intracellular)

9. ATP:carbamate phosphotransferase (MNXR5992_i), EC 2.7.2.2, 6.3.4.16
   ATP + carbamate <-> carbamoyl phosphate(2-) + ADP  (intracellular)
   Genes: arcC